GMP biosynthesis via salvage pathway in Desulfocurvibacter africanus subsp. africanus str. Walvis Bay

Class: Purine metabolism. Proteins placed by automatic annotation (unreviewed entries).

Other members. Genes: Desaf_1264 (F3YYF9)
